IMP biosynthesis via salvage pathway in Trichoderma guizhouense

Class: Purine metabolism. Proteins placed by automatic annotation (unreviewed entries).

Other members. Genes: A0O28_0105470 (A0A1T3CQL6), A0O28_0097970 (A0A1T3CQY5)
